DNA replication - Streptomyces alboniger
KEGG pathway salw03030
Organism: Streptomyces alboniger (Prokaryotes > Bacteria > Actinomycetota > Streptomyces)
Derived from the reference map by orthology, which does not show that the pathway is active here.
Class: Genetic Information Processing > Replication and repair

Genes:
- CP975_05770: 3'-5' exonuclease [K02342; EC 2.7.7.7]
- CP975_07690: DEDDh family exonuclease [K02342; EC 2.7.7.7]
- CP975_28455: 3'-5' exonuclease [K02342; EC 2.7.7.7]
- CP975_09000: DNA polymerase III subunit alpha [K02337; EC 2.7.7.7]
- CP975_16935: DNA polymerase III subunit gamma and tau [K02343; EC 2.7.7.7]
- CP975_19395: DNA polymerase III subunit delta' [K02341; EC 2.7.7.7]
- holA (CP975_11590): DNA polymerase III subunit delta [K02340; EC 2.7.7.7]
- CP975_17710: DNA polymerase III subunit beta [K02338; EC 2.7.7.7]
- dnaB (CP975_17540): replicative DNA helicase [K02314; EC 5.6.2.3]
- CP975_11055: DNA primase [K02316; EC 2.7.7.101]
- CP975_12205: single-stranded DNA-binding protein [K03111]
- ssb (CP975_17560): single-stranded DNA-binding protein [K03111]
- CP975_33195: ribonuclease HI [K03469; EC 3.1.26.4]
- CP975_10295: bifunctional RNase H/acid phosphatase [K22316; EC 3.1.26.4, 3.1.3.73]
- CP975_26820: ribonuclease HII [K03470; EC 3.1.26.4]
- polA (CP975_08630): DNA polymerase I [K02335; EC 2.7.7.7]
- ligA (CP975_25215): NAD-dependent DNA ligase LigA [K01972; EC 6.5.1.2]
